Organism: Pseudomethylobacillus aquaticus. Proteins placed by automatic annotation (unreviewed entries).

Member: molybdopterin synthase (EC 2.8.1.12). Genes: moaE (ED236_01150, A0A3N0V7B3)
  2 [molybdopterin-synthase sulfur-carrier protein]-C-terminal-Gly-aminoethanethioate + cyclic pyranopterin phosphate + H2O = molybdopterin + 2 [molybdopterin-synthase sulfur-carrier protein]-C-terminal Gly-Gly + 2 H(+) [RHEA:26333]
Member: molybdopterin adenylyltransferase (EC 2.7.7.75). Genes: ED236_09535 (A0A3N0UXZ0)
  molybdopterin + ATP + H(+) = adenylyl-molybdopterin + diphosphate [RHEA:31331]
Member: molybdopterin molybdotransferase (EC 2.10.1.1). Genes: ED236_11930 (A0A3N0UU53)
  adenylyl-molybdopterin + molybdate = Mo-molybdopterin + AMP + H(+) [RHEA:35047]
Member: GTP 3',8-cyclase (EC 4.1.99.22). Genes: moaA (ED236_11945, A0A3N0UUD3)
  GTP + AH2 + S-adenosyl-L-methionine = (8S)-3',8-cyclo-7,8-dihydroguanosine 5'-triphosphate + 5'-deoxyadenosine + L-methionine + A + H(+) [RHEA:49576]
Member: cyclic pyranopterin monophosphate synthase (EC 4.6.1.17). Genes: moaC (ED236_08850, A0A3N0UZ67)
  (8S)-3',8-cyclo-7,8-dihydroguanosine 5'-triphosphate = cyclic pyranopterin phosphate + diphosphate [RHEA:49580]
Other members. Genes: moaD (ED236_01155, A0A3N0V619)

Pathway: molybdopterin biosynthesis (cofactor biosynthesis) in Pseudomethylobacillus aquaticus.
